Urate degradation in Paraburkholderia silviterrae

Class: Purine metabolism. Proteins placed by automatic annotation (unreviewed entries).

Sub-pathway: (S)-allantoin from urate
Step 3 of 3: 2-oxo-4-hydroxy-4-carboxy-5-ureidoimidazoline decarboxylase (EC 4.1.1.97). Genes: uraD (EYW47_19810, A0A4R5M7F9), uraD (EYW47_12330, A0A4R5MBB8)
  5-hydroxy-2-oxo-4-ureido-2,5-dihydro-1H-imidazole-5-carboxylate + H(+) = (S)-allantoin + CO2 [RHEA:26301]
